Organism: Eucalyptus grandis
Source: MapMan bin assignment (PLAZA 5.0)

Genes assigned to this bin (1):
- LOC104416910 (probable ubiquitin-like-specific protease 2A)

MapMan bin: Protein homeostasis > ubiquitin-proteasome system > ubiquitin-fold protein deconjugation > SUMO deconjugation > protease (FUG)
Identifier: 19.2.3.2.4
Parent bin: Protein homeostasis > ubiquitin-proteasome system > ubiquitin-fold protein deconjugation > SUMO deconjugation
